A KEGG organism pathway
Organism: Sorangium cellulosum So0157-2 (Prokaryotes > Bacteria > Myxococcota > Sorangium)
Genes are placed on KEGG's reference pathway by orthology. The organism may not use every step.

Reactions:
  UDP-N-acetyl-alpha-D-glucosamine => UDP-N-acetyl-3-(1-carboxyvinyl)-D-glucosamine. Phosphoenolpyruvate + UDP-N-acetyl-alpha-D-glucosamine <=> UDP-N-acetyl-3-(1-carboxyvinyl)-D-glucosamine + Orthophosphate (R00660, EC 2.5.1.7). Catalysed by UDP-N-acetylglucosamine 1-carboxyvinyltransferase: SCE1572_51675.
  UDP-N-acetyl-3-(1-carboxyvinyl)-D-glucosamine => UDP-N-acetylmuramate. UDP-N-acetylmuramate + NAD+ <=> UDP-N-acetyl-3-(1-carboxyvinyl)-D-glucosamine + NADH + H+ (R03191, EC 1.3.1.98). Catalysed by UDP-N-acetylmuramate dehydrogenase: SCE1572_45085.
  UDP-N-acetylmuramate => UDP-N-acetylmuramoyl-L-alanine. ATP + UDP-N-acetylmuramate + L-Alanine <=> ADP + Orthophosphate + UDP-N-acetylmuramoyl-L-alanine (R03193, EC 6.3.2.8). Catalysed by UDP-N-acetylmuramate--alanine ligase: murC (SCE1572_10520).
  UDP-N-acetylmuramoyl-L-alanine => UDP-N-acetylmuramoyl-L-alanyl-D-glutamate. ATP + UDP-N-acetylmuramoyl-L-alanine + D-Glutamate <=> ADP + Orthophosphate + UDP-N-acetylmuramoyl-L-alanyl-D-glutamate (R02783, EC 6.3.2.9). Catalysed by UDP-N-acetylmuramoylalanine--D-glutamate ligase: SCE1572_10505.
  UDP-N-acetylmuramoyl-L-alanyl-gamma-D-glutamyl-L-lysine + D-Alanyl-D-alanine => UDPMurNAc(oyl-L-Ala-D-gamma-Glu-L-Lys-D-Ala-D-Ala). ATP + UDP-N-acetylmuramoyl-L-alanyl-gamma-D-glutamyl-L-lysine + D-Alanyl-D-alanine <=> ADP + Orthophosphate + UDPMurNAc(oyl-L-Ala-D-gamma-Glu-L-Lys-D-Ala-D-Ala) (R04573, EC 6.3.2.10). Catalysed by UDP-N-acetylmuramoyl-tripeptide--D-alanyl-D-alanine ligase: SCE1572_43050.
  UDPMurNAc(oyl-L-Ala-D-gamma-Glu-L-Lys-D-Ala-D-Ala) + di-trans,poly-cis-Undecaprenyl phosphate => MurAc(oyl-L-Ala-D-gamma-Glu-L-Lys-D-Ala-D-Ala)-diphospho-undecaprenol. UDPMurNAc(oyl-L-Ala-D-gamma-Glu-L-Lys-D-Ala-D-Ala) + di-trans,poly-cis-Undecaprenyl phosphate <=> UMP + MurAc(oyl-L-Ala-D-gamma-Glu-L-Lys-D-Ala-D-Ala)-diphospho-undecaprenol (R05629, EC 2.7.8.13). Catalysed by phospho-N-acetylmuramoyl-pentapeptide-transferase: mraY (SCE1572_10500).
  MurAc(oyl-L-Ala-D-gamma-Glu-L-Lys-D-Ala-D-Ala)-diphospho-undecaprenol => Undecaprenyl-diphospho-N-acetylmuramoyl-(N-acetylglucosamine)-L-alanyl-gamma-D-glutamyl-L-lysyl-D-alanyl-D-alanine. MurAc(oyl-L-Ala-D-gamma-Glu-L-Lys-D-Ala-D-Ala)-diphospho-undecaprenol + UDP-N-acetyl-alpha-D-glucosamine <=> Undecaprenyl-diphospho-N-acetylmuramoyl-(N-acetylglucosamine)-L-alanyl-gamma-D-glutamyl-L-lysyl-D-alanyl-D-alanine + UDP (R05662, EC 2.4.1.227). Catalysed by UDP-N-acetylglucosamine--N-acetylmuramyl-(pentapeptide) pyrophosphoryl-undecaprenol N-acetylglucosamine transferase: SCE1572_10515, SCE1572_07375.
  UDP-N-acetylmuramoyl-L-alanyl-D-glutamate => UDP-N-acetylmuramoyl-L-alanyl-gamma-D-glutamyl-meso-2,6-diaminopimelate. ATP + UDP-N-acetylmuramoyl-L-alanyl-D-glutamate + meso-2,6-Diaminoheptanedioate <=> ADP + Orthophosphate + UDP-N-acetylmuramoyl-L-alanyl-gamma-D-glutamyl-meso-2,6-diaminopimelate (R02788, EC 6.3.2.13). Catalysed by UDP-N-acetylmuramoyl-L-alanyl-D-glutamate--2,6-diaminopimelate ligase: SCE1572_10495.
  UDP-N-acetylmuramoyl-L-alanyl-gamma-D-glutamyl-meso-2,6-diaminopimelate + D-Alanyl-D-alanine => UDP-N-acetylmuramoyl-L-alanyl-D-glutamyl-6-carboxy-L-lysyl-D-alanyl-D-alanine. ATP + UDP-N-acetylmuramoyl-L-alanyl-gamma-D-glutamyl-meso-2,6-diaminopimelate + D-Alanyl-D-alanine <=> ADP + Orthophosphate + UDP-N-acetylmuramoyl-L-alanyl-D-glutamyl-6-carboxy-L-lysyl-D-alanyl-D-alanine (R04617, EC 6.3.2.10). Catalysed by UDP-N-acetylmuramoyl-tripeptide--D-alanyl-D-alanine ligase: SCE1572_43050.
  UDP-N-acetylmuramoyl-L-alanyl-D-glutamyl-6-carboxy-L-lysyl-D-alanyl-D-alanine + di-trans,poly-cis-Undecaprenyl phosphate => Undecaprenyl-diphospho-N-acetylmuramoyl-L-alanyl-D-glutamyl-meso-2,6-diaminopimeloyl-D-alanyl-D-alanine. UDP-N-acetylmuramoyl-L-alanyl-D-glutamyl-6-carboxy-L-lysyl-D-alanyl-D-alanine + di-trans,poly-cis-Undecaprenyl phosphate <=> UMP + Undecaprenyl-diphospho-N-acetylmuramoyl-L-alanyl-D-glutamyl-meso-2,6-diaminopimeloyl-D-alanyl-D-alanine (R05630, EC 2.7.8.13). Catalysed by phospho-N-acetylmuramoyl-pentapeptide-transferase: mraY.
  Undecaprenyl-diphospho-N-acetylmuramoyl-L-alanyl-D-glutamyl-meso-2,6-diaminopimeloyl-D-alanyl-D-alanine => Undecaprenyl-diphospho-N-acetylmuramoyl-(N-acetylglucosamine)-L-alanyl-D-glutamyl-meso-2,6-diaminopimeloyl-D-alanyl-D-alanine. Undecaprenyl-diphospho-N-acetylmuramoyl-L-alanyl-D-glutamyl-meso-2,6-diaminopimeloyl-D-alanyl-D-alanine + UDP-N-acetyl-alpha-D-glucosamine <=> Undecaprenyl-diphospho-N-acetylmuramoyl-(N-acetylglucosamine)-L-alanyl-D-glutamyl-meso-2,6-diaminopimeloyl-D-alanyl-D-alanine + UDP (R05032, EC 2.4.1.227). Catalysed by UDP-N-acetylglucosamine--N-acetylmuramyl-(pentapeptide) pyrophosphoryl-undecaprenol N-acetylglucosamine transferase: SCE1572_10515, SCE1572_07375.
  UDP-N-acetyl-3-(1-carboxyvinyl)-D-glucosamine => UDP-N-acetylmuramate. UDP-N-acetylmuramate + NADP+ <=> UDP-N-acetyl-3-(1-carboxyvinyl)-D-glucosamine + NADPH + H+ (R03192, EC 1.3.1.98). Catalysed by UDP-N-acetylmuramate dehydrogenase: SCE1572_45085.
  D-Alanine <=> D-Alanyl-D-alanine. ATP + 2 D-Alanine <=> ADP + Orthophosphate + D-Alanyl-D-alanine (R01150, EC 6.3.2.4). Catalysed by D-alanine-D-alanine ligase: SCE1572_03840, SCE1572_09415, SCE1572_16985, SCE1572_40305.
  trans,trans-Farnesyl diphosphate => di-trans,poly-cis-Undecaprenyl diphosphate. trans,trans-Farnesyl diphosphate + 8 Isopentenyl diphosphate <=> di-trans,poly-cis-Undecaprenyl diphosphate + 8 Diphosphate (R06447, EC 2.5.1.31). Catalysed by undecaprenyl diphosphate synthase: SCE1572_37300, SCE1572_15290.
  di-trans,poly-cis-Undecaprenyl diphosphate => di-trans,poly-cis-Undecaprenyl phosphate. di-trans,poly-cis-Undecaprenyl diphosphate + H2O <=> di-trans,poly-cis-Undecaprenyl phosphate + Orthophosphate (R05627, EC 3.6.1.27). Catalysed by undecaprenyl-diphosphatase: SCE1572_35595, SCE1572_51450.

Other genes on the map:
  SCE1572_02610: penicillin-binding protein [K05366; EC 2.4.99.28, 3.4.16.4]
  SCE1572_00180: penicillin-binding protein [K05366; EC 2.4.99.28, 3.4.16.4]
  SCE1572_15505: hypothetical protein [K05366; EC 2.4.99.28, 3.4.16.4]
  SCE1572_26765: hypothetical protein [K05367; EC 2.4.99.28]
  SCE1572_14550: hypothetical protein [K05515; EC 3.4.16.4]
  SCE1572_10490: hypothetical protein [K03587; EC 3.4.16.4]
  SCE1572_28355: hypothetical protein [K05364]
  SCE1572_45735: hypothetical protein [K05364]
  SCE1572_42215: hypothetical protein [K07259; EC 3.4.16.4, 3.4.21.-]
  SCE1572_09760: beta-lactamase [K21469; EC 3.4.16.4]
  SCE1572_44045: hypothetical protein [K21469; EC 3.4.16.4]
  SCE1572_39290: beta-lactamase [K21469; EC 3.4.16.4]
  SCE1572_20175: hypothetical protein [K21469; EC 3.4.16.4]

The pathway described above: Peptidoglycan biosynthesis - Sorangium cellulosum So0157-2
KEGG pathway scu00550
Class: Metabolism > Glycan biosynthesis and metabolism

Peptidoglycan is a macromolecule made of long aminosugar strands cross-linked by short peptides. It forms the cell wall in bacteria surrounding the cytoplasmic membrane. The glycan strands are typically comprised of repeating N-acetylglucosamine (GlcNAc) and N-acetylmuramic acid (MurNAc) disaccharides. Each MurNAc is linked to a peptide of three to five amino acid residues. Disaccharide subunits are first assembled on the cytoplasmic side of the bacterial membrane on a polyisoprenoid anchor (lipid I and II). Polymerization of disaccharide subunits by transglycosylases and cross-linking of glycan strands by transpeptidases occur on the other side of the membrane. Bacterial cell wall biosynthesis inhibitors form a major class of antibiotics.
